XMP biosynthesis via de novo pathway in Paractinoplanes atraurantiacus

Class: Purine metabolism. Proteins placed by automatic annotation (unreviewed entries).

Sub-pathway: XMP from IMP
Step 1 of 1: IMP dehydrogenase (EC 1.1.1.205). Genes: guaB (SAMN05421748_11298, A0A285IUX4)
  IMP + NAD(+) + H2O = XMP + NADH + H(+) [RHEA:11708]
